Nitrate reduction (denitrification) in [Mannheimia] succiniciproducens MBEL55E

Class: Nitrogen metabolism. Proteins placed by automatic annotation (unreviewed entries).

Sub-pathway: dinitrogen from nitrate
Step 2 of 4: nitrite reductase (NO-forming) (EC 1.7.2.1). Genes: sufI (MS0876, Q65U77)
  nitric oxide + Fe(III)-[cytochrome c] + H2O = Fe(II)-[cytochrome c] + nitrite + 2 H(+) [RHEA:15233]
